Organism: Durio zibethinus
Source: MapMan bin assignment (PLAZA 5.0)

Assembly GTPase (1):
Duzib168G1815

Factor (1):
Duzib168G2376

Factor (1):
Duzib093G1950

Elongation-factor-like regulatory GTPase (1):
Duzib147G1214

Factor (2):
Duzib041G0013, Duzib116G0940

Factor (1):
Duzib213G0349

Factor (2):
Duzib084G0802, Duzib205G0010

Assembly factor (3):
Duzib114G0268 Duzib114G0457 Duzib147G0307

MapMan bin: Protein biosynthesis > ribosome biogenesis > large ribosomal subunit (LSU) > LSU processome > 60S ribosomal subunit cytoplasmic maturation
Identifier: 17.1.2.2.3
Parent bin: Protein biosynthesis > ribosome biogenesis > large ribosomal subunit (LSU) > LSU processome
Child terms with annotated genes: Protein biosynthesis > ribosome biogenesis > large ribosomal subunit (LSU) > LSU processome > 60S ribosomal subunit cytoplasmic maturation > ribosome assembly GTPase (LSG1) (1); Protein biosynthesis > ribosome biogenesis > large ribosomal subunit (LSU) > LSU processome > 60S ribosomal subunit cytoplasmic maturation > maturation factor (REIL) (1); Protein biosynthesis > ribosome biogenesis > large ribosomal subunit (LSU) > LSU processome > 60S ribosomal subunit cytoplasmic maturation > maturation factor (NSA2) (1); Protein biosynthesis > ribosome biogenesis > large ribosomal subunit (LSU) > LSU processome > 60S ribosomal subunit cytoplasmic maturation > elongation-factor-like regulatory GTPase (Efl1) (1); Protein biosynthesis > ribosome biogenesis > large ribosomal subunit (LSU) > LSU processome > 60S ribosomal subunit cytoplasmic maturation > maturation factor (Sdo1) (2); Protein biosynthesis > ribosome biogenesis > large ribosomal subunit (LSU) > LSU processome > 60S ribosomal subunit cytoplasmic maturation > maturation factor (OLI2) (1); Protein biosynthesis > ribosome biogenesis > large ribosomal subunit (LSU) > LSU processome > 60S ribosomal subunit cytoplasmic maturation > maturation factor (GDP1) (2); Protein biosynthesis > ribosome biogenesis > large ribosomal subunit (LSU) > LSU processome > 60S ribosomal subunit cytoplasmic maturation > ribosome assembly factor (eIF6) (3)
